Regulon: Csa01g021240 targets
Species: Camelina sativa
Database: PlantRegMap
Method: promoter motif matches that lie in conserved elements or pass the FunTFBS conservation filter

Targets with a functional binding site (FunTFBS) (163):
CRF5 Csa00532s170 Csa00535s140 Csa01g015460 Csa01g015900 Csa01g019700 Csa01g025330 Csa01g025600 Csa01g027540 Csa01g030680 Csa02g006080 Csa02g043280 Csa02g047630 Csa02g055300 Csa02g055410 Csa02g059310 Csa02g061350 Csa02g061400 Csa02g061890 Csa02g075700 Csa03g013120 Csa03g014180 Csa03g017120 Csa03g024200 Csa03g024210
Csa03g028950 Csa03g031950 Csa03g055240 Csa03g056860 Csa03g061160 Csa04g011480 Csa04g028800 Csa04g030600 Csa04g047800 Csa04g066140 Csa05g002120 Csa05g002870 Csa05g015120 Csa05g018790 Csa05g021390 Csa05g035250 Csa05g080090 Csa05g091850 Csa05g092200 Csa05g095800 Csa06g021300 Csa06g037550 Csa07g004080 Csa07g007420 Csa07g032190
Csa07g032530 Csa07g044550 Csa07g050400 Csa07g053440 Csa07g054790 Csa07g065790 Csa08g022530 Csa08g023890 Csa08g035170 Csa08g037410 Csa08g056220 Csa09g005500 Csa09g005510 Csa09g011320 Csa09g041170 Csa09g048050 Csa09g067860 Csa09g067910 Csa09g068950 Csa09g072150 Csa09g077160 Csa09g091790 Csa10g007690 Csa10g008250 Csa10g009050
Csa10g009060 Csa10g016410 Csa10g044780 Csa10g046930 Csa11g009030 Csa11g009970 Csa11g017890 Csa11g019360 Csa11g025490 Csa11g025500 Csa11g059440 Csa11g061450 Csa11g089400 Csa11g093010 Csa12g009140 Csa12g009730 Csa12g011610 Csa12g025500 Csa12g026580 Csa12g026590 Csa12g028010 Csa12g053230 Csa12g055640 Csa12g061420 Csa13g022680
Csa13g030750 Csa13g043180 Csa13g054100 Csa14g011210 Csa14g025600 Csa14g025610 Csa14g026780 Csa14g030760 Csa14g030770 Csa14g032150 Csa14g036150 Csa14g059250 Csa14g064500 Csa15g002270 Csa15g027290 Csa15g027300 Csa15g030910 Csa15g034690 Csa15g035960 Csa15g036960 Csa15g044490 Csa15g050380 Csa15g076830 Csa15g084290 Csa16g004490
Csa16g005490 Csa16g007230 Csa16g012770 Csa16g015920 Csa16g028910 Csa16g030880 Csa16g035290 Csa16g037870 Csa16g041960 Csa16g043440 Csa16g043680 Csa16g046420 Csa16g047240 Csa17g009140 Csa17g012640 Csa17g018480 Csa17g018640 Csa17g026190 Csa17g026200 Csa17g034310 Csa17g039350 Csa17g094370 Csa18g018770 Csa18g022490 Csa18g023820
Csa19g005950 Csa19g018500 Csa19g028540 Csa19g031580 Csa19g033890 Csa19g036600 Csa20g002060 Csa20g011550 Csa20g017420 Csa20g017510 Csa20g046120 Csa20g066350 Csa20g080830
